Penicillin and cephalosporin biosynthesis - Thermoflexus hugenholtzii
KEGG pathway thug00311
Organism: Thermoflexus hugenholtzii (Prokaryotes > Bacteria > Chloroflexota > Thermoflexus)
Genes are placed on KEGG's reference pathway by orthology. The organism may not use every step.
Only part of this genome's gene assignments is listed here.
Class: Metabolism > Biosynthesis of other secondary metabolites

Penicillins (Penams) and cephalosporins (cephems) are beta-lactam antibiotics containing 6-aminopenicillanate (6-APA) and 7-aminocephalosporanate (7-ACA) nuclei, respectively. 6-APA and 7-ACA are key intermediates for a variety of semisynthetic penicillin and cephalosporin derivatives. Penicillins are produced only by fungi, while cephalosporins (including cephamycins) are produced by fungi and bacteria. Both antibiotics are synthesized from L-2-aminoadipate, L-cysteine and L-valine through a common pathway. It starts with the condensation of these three amino acids by the non-ribosomal peptide synthetase to form the tripeptide delta-(L-2-aminoadipyl)-L-cysteinyl-D-valine (ACV). The linear ACV tripeptide is then converted to bicyclic isopenicillin N by isopenicillin N synthase, in which the beta-lactam ring is formed. Isopenicillin N is the branch point of penicillin and cephalosporin pathways.

Reactions:
* Penicillin => 6-Aminopenicillanate. Penicillin + H2O <=> Carboxylate + 6-Aminopenicillanate (R02170, EC 3.5.1.11). Catalysed by penicillin G amidase: KNN16_01340, KNN16_13010, KNN16_13150.
